Organism: Punica granatum
Source: MapMan bin assignment (PLAZA 5.0)

Subgroup 1 (1):
PGR142G0812

Subgroup 2 (1):
PGR004G2567

Subgroup 3 (1):
PGR004G0078

Subgroup 4 (1):
PGR031G3590

Subgroup 5 (1):
PGR102G2893

Granule-bound (amylose) (2):
PGR031G3834, PGR042G1812

Amylose regulatory scaffold protein (1):
PGR042G1892

MapMan bin: Carbohydrate metabolism > starch metabolism > biosynthesis > starch synthase activities
Identifier: 3.2.2.4
Parent bin: Carbohydrate metabolism > starch metabolism > biosynthesis
Child terms with annotated genes: Carbohydrate metabolism > starch metabolism > biosynthesis > starch synthase activities > starch synthase (SSI) (1); Carbohydrate metabolism > starch metabolism > biosynthesis > starch synthase activities > starch synthase (SSII) (1); Carbohydrate metabolism > starch metabolism > biosynthesis > starch synthase activities > starch synthase (SSIII) (1); Carbohydrate metabolism > starch metabolism > biosynthesis > starch synthase activities > starch synthase (SSIV) (1); Carbohydrate metabolism > starch metabolism > biosynthesis > starch synthase activities > starch synthase (SS5) (1); Carbohydrate metabolism > starch metabolism > biosynthesis > starch synthase activities > granule-bound starch (amylose) synthase (2); Carbohydrate metabolism > starch metabolism > biosynthesis > starch synthase activities > amylose biosynthesis regulatory scaffold protein (1)
